epoxysqualene biosynthesis

Organism: Zea mays Tzi8
Source: MaizeGDB_E2P2_Tzi8 E2P2 pathway table (computationally predicted pathway/genome database)

Reactions in order:
1. 2 (2E,6E)-farnesyl diphosphate + NAD(P)H + H+ <=> squalene + 2 diphosphate + NAD(P)+ (EC 2.5.1.21; RXN-13162)
   enzyme: squalene synthase, encoded by Zm00042ab062820, Zm00042ab221800
2. squalene + dioxygen + a reduced [NADPH-hemoprotein reductase] => (3S)-2,3-epoxy-2,3-dihydrosqualene + H2O + an oxidized [NADPH-hemoprotein reductase] (EC 1.14.14.17; SQUALENE-MONOOXYGENASE-RXN)
   enzyme: squalene monooxygenase, encoded by Zm00042ab009960, Zm00042ab417430

Genes (4): Zm00042ab062820, Zm00042ab221800, Zm00042ab009960, Zm00042ab417430

Identifier: PWY-5670
Pathway class: Fatty Acid and Lipid Biosynthesis; Triterpenoid Biosynthesis
Part of: phytosterol biosynthesis (plants); plant sterol biosynthesis II
Linked pathways: (2E,6E)-farnesyl diphosphate -> trans, trans-farnesyl diphosphate biosynthesis
Evidence in the reference record: computational

Summary (from the reference record of this pathway):
squalene is a naturally occurring polyprenyl compound primarily known for its key role as an intermediate in sterol biosynthesis. The name originates from the scientific name for the shark (Squalus spp.), since shark liver oil is considered the richest source of squalene. However, squalene is abundant in many plant oils, including olive oil, palm oil, wheat-germ oil, amaranth oil, and rice bran oil. Squalene is structurally similar to β-carotene, and is produced in two steps from two molecules of (2E,6E)-farnesyl diphosphate which are joined and reduced by the enzyme squalene synthase. After its biosynthesis, squalene can be transported to other areas of the body for incorporation into tissues (in humans, about 60 percent of dietary squalene is absorbed and transported in serum to be distributed ubiquitously in different tissues, with the greatest concentration in the skin [PMID 9988781]) or it can be further metabolized by the enzyme squalene monooxygenase, generating (3S)-2,3-epoxy-2,3-dihydrosqualene. The fate of (3S)-2,3-epoxy-2,3-dihydrosqualene is different in different organisms. In animals and fungi it is substrate for lanosterol synthase, an enzyme that generates lanosterol, a main gateway for the synthesis of all other sterols in these organisms, including cholesterol (see cholesterol biosynthesis I). In plants (3S)-2,3-epoxy-2,3-dihydrosqualene is processed by cycloartenol synthase, which generates cycloartenol. This compound is then converted to many different sterol compounds (see phytosterol biosynthesis (plants)). Sterol biosynthesis by prokaryotic organisms is very rare. However, steroid precursors including lanosterol and cycloartenol were isolated from several prokaryotes, including Stigmatella aurantiaca [PMID 12519197], Nannocystis exedens, Gemmata obscuriglobus [PMID 14660793] and Methylosphaera hansonii [PMID 10802170]. In addtions, genes encoding the enzymes sqalene epoxidase and lanosterol synthase have been cloned from Methylococcus capsulatus [PMID 17928701].
